# Protein biosynthesis > mRNA quality control > NGD No-Go Decay > Ribosome-associated Quality Control (RQC) complex > E3 ubiquitin ligase component LTN1

Organism: Ananas comosus
Source: MapMan bin assignment (PLAZA 5.0)

Genes assigned to this bin (1):
- LOC109709693 (E3 ubiquitin-protein ligase listerin)

Identifier: 17.3.3.2.1
Parent bin: Protein biosynthesis > mRNA quality control > NGD No-Go Decay > Ribosome-associated Quality Control (RQC) complex
